L-leucine degradation in Thielaviopsis punctulata

Class: Amino-acid degradation. Proteins placed by automatic annotation (unreviewed entries).

Sub-pathway: (S)-3-hydroxy-3-methylglutaryl-CoA from 3-isovaleryl-CoA
Step 2 of 3: methylcrotonoyl-CoA carboxylase (EC 6.4.1.4). Genes: TD95_004969 (A0A0F4ZD60)
  3-methylbut-2-enoyl-CoA + hydrogencarbonate + ATP = 3-methyl-(2E)-glutaconyl-CoA + ADP + phosphate + H(+) [RHEA:13589]
